A KEGG organism pathway
Organism: Thermus scotoductus (Prokaryotes > Bacteria > Deinococcota > Thermus)
The steps and any description are KEGG's general ones. This genome's genes are matched to them by orthology.

Genes
eno (TSC_c00030): phosphopyruvate hydratase [K01689; EC 4.2.1.11]
pnp (TSC_c09640): polyribonucleotide nucleotidyltransferase [K00962; EC 2.7.7.8]
rnr (TSC_c09440): ribonuclease R [K12573; EC 3.1.13.1]
cshA (TSC_c20030): DEAD-box ATP-dependent RNA helicase [K05592; EC 5.6.2.7]
rho (TSC_c15570): transcription termination factor Rho [K03628]
TSC_c04160: conserved hypothetical protein [K18682; EC 3.1.-.-]
rnjA (TSC_c09630): ribonuclease J 1 [K12574; EC 3.1.-.-]
pfkA (TSC_c24940): 6-phosphofructokinase [K00850; EC 2.7.1.11]
dnaK (TSC_c20270): chaperone protein DnaK [K04043]
groL (TSC_c00810): chaperonin GroL [K04077; EC 5.6.1.7]
ppk (TSC_c06780): polyphosphate kinase [K00937; EC 2.7.4.1]
TSC_c09470: tRNA nucleotidyl transferase [K00974; EC 2.7.7.72, 3.1.3.-, 3.1.4.-]

The pathway described above: RNA degradation - Thermus scotoductus
KEGG pathway tsc03018
Class: Genetic Information Processing > Folding, sorting and degradation
